A KEGG organism pathway
Organism: Leuconostoc kimchii (Prokaryotes > Bacteria > Bacilli > Leuconostoc)
Derived from the reference map by orthology, which does not show that the pathway is active here.
Only part of this genome's gene assignments is listed here.

[Reaction sequence 1]
1) D-Glucose 1-phosphate => dTDP-glucose. dTTP + D-Glucose 1-phosphate <=> Diphosphate + dTDP-glucose (R02328, EC 2.7.7.24). Catalysed by glucose-1-phosphate thymidylyltransferase: LKI_08585.
2) dTDP-glucose => dTDP-4-oxo-6-deoxy-D-glucose. dTDP-glucose <=> dTDP-4-oxo-6-deoxy-D-glucose + H2O (R06513, EC 4.2.1.46). Catalysed by dTDP-glucose 4,6-dehydratase: LKI_08650.
3) dTDP-4-oxo-6-deoxy-D-glucose <=> dTDP-4-dehydro-beta-L-rhamnose (R06514, EC 5.1.3.13). Catalysed by dTDP-4-dehydrorhamnose 3,5-epimerase: LKI_08645.
4) dTDP-4-dehydro-beta-L-rhamnose => dTDP-L-rhamnose. dTDP-L-rhamnose + NADP+ <=> dTDP-4-dehydro-beta-L-rhamnose + NADPH + H+ (R02777, EC 1.1.1.133). Catalysed by dTDP-4-dehydrorhamnose reductase: LKI_08655.

[Reaction sequence 2 (genes listed for only part of it)]
1) D-Ribulose 5-phosphate <=> D-Arabinose 5-phosphate. D-Arabinose 5-phosphate <=> D-Ribulose 5-phosphate (R01530, EC 5.3.1.13). Catalysed by arabinose-5-phosphate isomerase: LKI_00870.
2) D-Arabinose 5-phosphate => 3-Deoxy-D-manno-octulosonate 8-phosphate. 3-Deoxy-D-manno-octulosonate 8-phosphate + Orthophosphate <=> Phosphoenolpyruvate + D-Arabinose 5-phosphate + H2O (R03254, EC 2.5.1.55). Catalysed by 2-dehydro-3-deoxyphosphooctonate aldolase (KDO 8-P synthase): LKI_00860.
3) 3-Deoxy-D-manno-octulosonate 8-phosphate => 3-Deoxy-D-manno-octulosonate. Reaction R03350.
4) 3-Deoxy-D-manno-octulosonate => CMP-3-deoxy-D-manno-octulosonate. Reaction R03351.

[Further reactions]
* D-Glucose 1-phosphate <=> UDP-glucose. UTP + D-Glucose 1-phosphate <=> Diphosphate + UDP-glucose (R00289, EC 2.7.7.9). Catalysed by UTP--glucose-1-phosphate uridylyltransferase: LKI_08355.
* N-Acetyl-alpha-D-glucosamine 1-phosphate => UDP-N-acetyl-alpha-D-glucosamine. UTP + N-Acetyl-alpha-D-glucosamine 1-phosphate <=> Diphosphate + UDP-N-acetyl-alpha-D-glucosamine (R00416, EC 2.7.7.23). Catalysed by bifunctional UDP-N-acetylglucosamine pyrophosphorylase / glucosamine-1-phosphate N-acetyltransferase: LKI_07760.

This pathway is O-Antigen nucleotide sugar biosynthesis - Leuconostoc kimchii.
KEGG pathway lki00541
Class: Metabolism > Glycan biosynthesis and metabolism

[Modules complete in this genome]
* dTDP-L-Rha biosynthesis, Glc-1P => dTDP-L-Rha (M00793)
